superpathway of polyamine biosynthesis

Organism: Cicer arietinum ICC4958
Source: Carietinum_icc4958Cyc enzyme list, placed on PMN pathways by enzyme name (computationally predicted pathway/genome database)

Identifier: PWYQT-94
Pathway class: Amide, Amidine, Amine, and Polyamine Biosynthesis
Sub-pathways: spermine biosynthesis; spermidine biosynthesis I
Linked pathways: L-arginine -> urea cycle -> L-arginine biosynthesis II (acetyl cycle)
Evidence in the reference record: computational

Summary (from the reference record of this pathway):
General Information: The polyamines (the most common of which are putrescine, spermidine and spermine) are a group of positively charged organic polycations that are involved in many biological processes, including binding to nucleic acids, stabilizing membranes, and stimulating several enzymes. In plants, polyamines have been involved in senescence and morphogenesis [PMID 11537482]. Their specific molecular functions in vivo are however not yet fully understood. putrescine and spermidine are found in all life forms, and spermine is found mostly in eukaryotes. putrescine is formed from L-arginine by arginine decarboxylase (ADC) (this pathway or, putatively, via putrescine biosynthesis I). [Note: putrescine can also be formed directly from L-ornithine by ornithine decarboxylase (ODC; EC 4.1.1.7). However, it has been shown in the literature that Arabidopsis thaliana most likely lacks enzymes catalyzing reaction EC 4.1.1.17 [PMID 11576438] (but is present in other plant species).] There are two flavors of the ADC pathway. In both cases L-arginine is first converted to agmatine by a biosynthetic arginine decarboxylase. However, in enterobacteria and mycobacteria agmatine is converted directly to putrescine by the enzyme agmatinase (this pathway), while in higher plants, Pseudomonas spp., Aeromonas spp., and lactic bacteria, agmatine is first hydrolyzed by agmatine deiminase into N-carbamoylputrescine and ammonia, and putrescine is formed by removal of the ureido group from N-carbamoylputrescine by the enzyme N-carbamoylputrescine amidohydrolase (this pathway). spermidine and spermine are formed by the addition of a propylamine moiety to putrescine and spermidine, catalyzed by aminopropyltransferases termed spermidine and spermine synthase, respectively. The propylamine group is transferred from S-adenosyl 3-(methylthio)propylamine, which is produced by the action of the pyruvoyl-containing enzyme adenosylmethionine decarboxylase. The other product of the aminopropyltransferase reaction is S-methyl-5'-thioadenosine (MTA), which is recycled back to L-methionine. Although, in Arabidopsis, several enzyme have been predicted to have agmanitase activity, allowing the direct conversion of agmatine into putrescine, their activity remains to be confirmed.

Reactions in order:
1. H2O + agmatine => ammonium + N-carbamoylputrescine (EC 3.5.3.12; AGMATINE-DEIMINASE-RXN)
   enzyme: agmatine deaminase, encoded by Ca_21455, Ca_10891
2. 2 H+ + N-carbamoylputrescine + H2O => putrescine + CO2 + ammonium (EC 3.5.1.53; N-CARBAMOYLPUTRESCINE-AMIDASE-RXN)
   enzyme: N-carbamoylputrescine amidohydrolase, encoded by Ca_00693
[spermidine biosynthesis I]
3. S-adenosyl-L-methionine + H+ => S-adenosyl 3-(methylsulfanyl)propylamine + CO2 (EC 4.1.1.50; SAMDECARB-RXN)
   enzyme: S-adenosylmethionine decarboxylase, encoded by Ca_19088, Ca_05765, Ca_02309, Ca_04032
4. putrescine + S-adenosyl 3-(methylsulfanyl)propylamine => H+ + spermidine + S-methyl-5'-thioadenosine (EC 2.5.1.16; SPERMIDINESYN-RXN)
   enzyme: spermidine synthase, encoded by Ca_13494, Ca_06023, Ca_01538, Ca_28369, Ca_04488, Ca_30205
[spermine biosynthesis]
5. spermidine + S-adenosyl 3-(methylsulfanyl)propylamine => H+ + spermine + S-methyl-5'-thioadenosine (EC 2.5.1.22; SPERMINE-SYNTHASE-RXN)
   enzyme: spermine synthase, encoded by Ca_14136, Ca_26352, Ca_28369, Ca_10239
   follows step 3

Genes (16): Ca_21455, Ca_10891, Ca_00693, Ca_19088, Ca_05765, Ca_02309, Ca_04032, Ca_13494, Ca_06023, Ca_01538, Ca_28369, Ca_04488, Ca_30205, Ca_14136, Ca_26352, Ca_10239
